Pathway: beta-Alanine metabolism - Panthera uncia (snow leopard)
KEGG pathway puc00410
Organism: Panthera uncia (snow leopard) (Eukaryotes > Animals > Mammals > Carnivora)
The steps and any description are KEGG's general ones. This genome's genes are matched to them by orthology.
Class: Metabolism > Metabolism of other amino acids

Pyrimidine degradation, uracil => beta-alanine, thymine => 3-aminoisobutanoate (module M00046, complete in this genome):
1. Uracil <=> 5,6-Dihydrouracil. 5,6-Dihydrouracil + NADP+ <=> Uracil + NADPH + H+ (R00978, EC 1.3.1.2). Catalysed by dihydropyrimidine dehydrogenase (NADP+): DPYD (125913348).
2. 5,6-Dihydrouracil <=> 3-Ureidopropionate. 5,6-Dihydrouracil + H2O <=> 3-Ureidopropionate (R02269, EC 3.5.2.2). Catalysed by dihydropyrimidinase: DPYS (125924481).
3. 3-Ureidopropionate <=> beta-Alanine. 3-Ureidopropionate + H2O <=> beta-Alanine + CO2 + Ammonia (R00905, EC 3.5.1.6). Catalysed by beta-ureidopropionase: UPB1 (125914018).
4. New starting compound: Thymine => (R)-5,6-Dihydrothymine. (R)-5,6-Dihydrothymine + NADP+ <=> Thymine + NADPH + H+ (R01415, EC 1.3.1.2). Catalysed by dihydropyrimidine dehydrogenase (NADP+): DPYD.
5. (R)-5,6-Dihydrothymine => (R)-3-Ureidoisobutyrate. (R)-5,6-Dihydrothymine + H2O <=> (R)-3-Ureidoisobutyrate (R03055, EC 3.5.2.2). Catalysed by dihydropyrimidinase: DPYS.
6. (R)-3-Ureidoisobutyrate => (R)-3-Amino-2-methylpropanoate. (R)-3-Ureidoisobutyrate + H2O <=> (R)-3-Amino-2-methylpropanoate + CO2 + Ammonia (R04666, EC 3.5.1.6). Catalysed by beta-ureidopropionase: UPB1.

Malonate semialdehyde pathway, propanoyl-CoA => acetyl-CoA (module M00013, partly present):
1. Propanoyl-CoA <=> Propenoyl-CoA. Electron-transferring flavoprotein + Propanoyl-CoA <=> Reduced electron-transferring flavoprotein + Propenoyl-CoA (R04432, EC 1.3.8.1). Catalysed by butyryl-CoA dehydrogenase: ACADS (125914079). Alternatively: Propanoyl-CoA + Oxygen <=> Propenoyl-CoA + Hydrogen peroxide (R12356, EC 1.3.3.6). Catalysed by acyl-CoA oxidase: ACOX3 (125922586), ACOX1 (125926346).
2. Propenoyl-CoA <=> 3-Hydroxypropionyl-CoA. 3-Hydroxypropionyl-CoA <=> Propenoyl-CoA + H2O (R03045, EC 4.2.1.17). Catalysed by enoyl-CoA hydratase: ECHS1 (125933076); enoyl-CoA hydratase / 3-hydroxyacyl-CoA dehydrogenase / 3,2-trans-enoyl-CoA isomerase: EHHADH (125921106); enoyl-CoA hydratase / long-chain 3-hydroxyacyl-CoA dehydrogenase: HADHA (125937320).
3. 3-Hydroxypropionyl-CoA <=> 3-Hydroxypropanoate. 3-Hydroxypropanoate + CoA <=> 3-Hydroxypropionyl-CoA + H2O (R03158, EC 3.1.2.4). Catalysed by 3-hydroxyisobutyryl-CoA hydrolase: HIBCH (125911464).
4. 3-Hydroxypropanoate <=> 3-Oxopropanoate. Reaction R01608. No gene is listed for this step.
5. 3-Oxopropanoate => Acetyl-CoA. 3-Oxopropanoate + CoA + NAD+ <=> Acetyl-CoA + CO2 + NADH + H+ (R00705, EC 1.2.1.18, 1.2.1.27). Catalysed by malonate-semialdehyde dehydrogenase (acetylating) / methylmalonate-semialdehyde dehydrogenase: ALDH6A1 (125908688). Alternatively: 3-Oxopropanoate + CoA + NADP+ <=> Acetyl-CoA + CO2 + NADPH + H+ (R00706, EC 1.2.1.18). Catalysed by malonate-semialdehyde dehydrogenase (acetylating) / methylmalonate-semialdehyde dehydrogenase: ALDH6A1.

Further reactions:
- beta-Alanine <=> 3-Oxopropanoate. beta-Alanine + 2-Oxoglutarate <=> 3-Oxopropanoate + L-Glutamate (R00908, EC 2.6.1.19). Catalysed by 4-aminobutyrate aminotransferase / (S)-3-amino-2-methylpropionate transaminase: ABAT (125927859).
- beta-Alanine <=> beta-Alanyl-L-lysine. ATP + L-Lysine + beta-Alanine <=> ADP + Orthophosphate + beta-Alanyl-L-lysine (R00910, EC 6.3.2.11). Catalysed by carnosine synthase: CARNS1 (125930596).
- beta-Alanine => beta-Alanyl-L-arginine. ATP + L-Arginine + beta-Alanine <=> ADP + Orthophosphate + beta-Alanyl-L-arginine (R00912, EC 6.3.2.11). Catalysed by carnosine synthase: CARNS1.
- beta-Alanine => Carnosine. ATP + L-Histidine + beta-Alanine <=> ADP + Orthophosphate + Carnosine (R01164, EC 6.3.2.11). Catalysed by carnosine synthase: CARNS1.
- Carnosine => beta-Alanine + L-Histidine. Carnosine + H2O <=> beta-Alanine + L-Histidine (R01166, EC 3.4.13.18, 3.4.13.20). Catalysed by beta-Ala-His dipeptidase: CNDP1 (125914623); cytosolic nonspecific dipeptidase: CNDP2 (125914362).
- beta-Alanine => beta-Alanyl-N(pi)-methyl-L-histidine. ATP + N(pi)-Methyl-L-histidine + beta-Alanine <=> ADP + Orthophosphate + beta-Alanyl-N(pi)-methyl-L-histidine (R03286, EC 6.3.2.11). Catalysed by carnosine synthase: CARNS1.
- beta-Alanyl-N(pi)-methyl-L-histidine => beta-Alanine. beta-Alanyl-N(pi)-methyl-L-histidine + H2O <=> beta-Alanine + N(pi)-Methyl-L-histidine (R03288, EC 3.4.13.20). Catalysed by beta-Ala-His dipeptidase: CNDP1.
- L-Aspartate => beta-Alanine. L-Aspartate <=> beta-Alanine + CO2 (R00489, EC 4.1.1.11, 4.1.1.15). Catalysed by glutamate decarboxylase: 125914289, GAD2 (125918651); sulfinoalanine decarboxylase / aspartate 1-decarboxylase: CSAD (125919111), GADL1 (125921664).
- Malonyl-CoA => Acetyl-CoA. Malonyl-CoA <=> Acetyl-CoA + CO2 (R00233, EC 4.1.1.9). Catalysed by malonyl-CoA decarboxylase: MLYCD (125916337).
- Spermine => Spermidine + 3-Aminopropanal. Spermine + Oxygen + H2O <=> Spermidine + 3-Aminopropanal + Hydrogen peroxide (R09076, EC 1.5.3.16). Catalysed by spermine oxidase: SMOX (125936776).
- 3-Aminopropanal => beta-Alanine. 3-Aminopropanal + NAD+ + H2O <=> beta-Alanine + NADH + H+ (R00904, EC 1.2.1.3, 1.2.1.5). Catalysed by aldehyde dehydrogenase (NAD+): ALDH2 (125914560), ALDH16A1 (125915188), ALDH1B1 (125919973), ALDH3A2 (125927567); aldehyde dehydrogenase (NAD(P)+): ALDH3A1 (125927576), ALDH3B1 (125930343), ALDH3B2 (125930410); aldehyde dehydrogenase family 9 member A1: ALDH9A1 (125925933); aldehyde dehydrogenase family 7 member A1: ALDH7A1 (125934846).
- 4-Aminobutyraldehyde => 4-Aminobutanoate. 4-Aminobutyraldehyde + NAD+ + H2O <=> 4-Aminobutanoate + NADH + H+ (R02549, EC 1.2.1.3). Catalysed by aldehyde dehydrogenase (NAD+): ALDH2, ALDH16A1, ALDH1B1, ALDH3A2; aldehyde dehydrogenase family 9 member A1: ALDH9A1; aldehyde dehydrogenase family 7 member A1: ALDH7A1.

Compounds on the reference map, across all species:
Acetyl-CoA; L-Aspartate; Malonyl-CoA; beta-Alanine; Propanoyl-CoA; Uracil; L-Histidine; 3-Oxopropanoate; Spermidine; 4-Aminobutanoate; Malonate; Carnosine; 5,6-Dihydrouracil; 4-Aminobutyraldehyde; Spermine; Propynoate; Pantothenate; Propenoyl-CoA; 1,3-Diaminopropane; 3-Hydroxypropanoate; N-Acetyl-beta-alanine; beta-Alanyl-N(pi)-methyl-L-histidine; beta-Alanyl-CoA; 3-Ureidopropionate; D-4'-Phosphopantothenate; Quinolinate; beta-Alanyl-L-arginine; beta-Alanyl-L-lysine; 3-Aminopropanal; 3-Hydroxypropionyl-CoA; beta-Nitropropanoate; 3-Aminopropiononitrile

Modules complete in this genome:
- Pyrimidine degradation, uracil => beta-alanine, thymine => 3-aminoisobutanoate (M00046)

Related pathways:
- Fatty acid biosynthesis; Pyrimidine metabolism; Alanine, aspartate and glutamate metabolism; Arginine and proline metabolism; Propanoate metabolism; Pantothenate and CoA biosynthesis
